Organism: Paractinoplanes brasiliensis. Proteins placed by automatic annotation (unreviewed entries).

Member: pyridoxal 5'-phosphate synthase (glutamine hydrolyzing) (EC 4.3.3.6). Genes: pdxS (C8E87_5281, A0A4R6K1R1)
  aldehydo-D-ribose 5-phosphate + D-glyceraldehyde 3-phosphate + L-glutamine = pyridoxal 5'-phosphate + L-glutamate + phosphate + 3 H2O + H(+) [RHEA:31507]
Member: pyridoxal 5'-phosphate synthase (glutamine hydrolyzing) (EC 4.3.3.6); glutaminase (EC 3.5.1.2). Genes: pdxT (C8E87_5284, A0A4R6JXV7)
  aldehydo-D-ribose 5-phosphate + D-glyceraldehyde 3-phosphate + L-glutamine = pyridoxal 5'-phosphate + L-glutamate + phosphate + 3 H2O + H(+) [RHEA:31507]
  L-glutamine + H2O = L-glutamate + NH4(+) [RHEA:15889]

Pathway: pyridoxal 5'-phosphate biosynthesis (cofactor biosynthesis) in Paractinoplanes brasiliensis.
